A KEGG organism pathway
Organism: Plecotus auritus (brown big-eared bat)
Derived from the reference map by orthology, which does not show that the pathway is active here.
Only part of this genome's gene assignments is listed here.

Reaction sequence 1 (genes listed for only part of it):
Step 1: 5-Phospho-alpha-D-ribose 1-diphosphate + L-Glutamine => 5-Phosphoribosylamine. 5-Phosphoribosylamine + Diphosphate + L-Glutamate <=> L-Glutamine + 5-Phospho-alpha-D-ribose 1-diphosphate + H2O (R01072, EC 2.4.2.14). Catalysed by amidophosphoribosyltransferase: PPAT (308258274).
Step 2: 5-Phosphoribosylamine => 5'-Phosphoribosylglycinamide. ATP + 5-Phosphoribosylamine + Glycine <=> ADP + Orthophosphate + 5'-Phosphoribosylglycinamide (R04144, EC 6.3.4.13). Catalysed by phosphoribosylamine--glycine ligase / phosphoribosylglycinamide formyltransferase / phosphoribosylformylglycinamidine cyclo-ligase: GART (308242322), AC0HY7_024551 (308257718).
Step 3: 5'-Phosphoribosylglycinamide => 5'-Phosphoribosyl-N-formylglycinamide. 10-Formyltetrahydrofolate + 5'-Phosphoribosylglycinamide <=> Tetrahydrofolate + 5'-Phosphoribosyl-N-formylglycinamide (R04325, EC 2.1.2.2). Catalysed by phosphoribosylamine--glycine ligase / phosphoribosylglycinamide formyltransferase / phosphoribosylformylglycinamidine cyclo-ligase: GART, AC0HY7_024551.
Step 4: 5'-Phosphoribosyl-N-formylglycinamide => 2-(Formamido)-N1-(5'-phosphoribosyl)acetamidine. ATP + 5'-Phosphoribosyl-N-formylglycinamide + L-Glutamine + H2O <=> ADP + Orthophosphate + 2-(Formamido)-N1-(5'-phosphoribosyl)acetamidine + L-Glutamate (R04463, EC 6.3.5.3). Catalysed by phosphoribosylformylglycinamidine synthase: PFAS (308254176).
Step 5: 2-(Formamido)-N1-(5'-phosphoribosyl)acetamidine => Aminoimidazole ribotide. ATP + 2-(Formamido)-N1-(5'-phosphoribosyl)acetamidine <=> ADP + Orthophosphate + Aminoimidazole ribotide (R04208, EC 6.3.3.1). Catalysed by phosphoribosylamine--glycine ligase / phosphoribosylglycinamide formyltransferase / phosphoribosylformylglycinamidine cyclo-ligase: GART, AC0HY7_024551.
Step 6: Aminoimidazole ribotide => 5-Carboxyamino-1-(5-phospho-D-ribosyl)imidazole. Reaction R07404.
Step 7: 5-Carboxyamino-1-(5-phospho-D-ribosyl)imidazole <=> 1-(5-Phospho-D-ribosyl)-5-amino-4-imidazolecarboxylate. Reaction R07405.
Alternative to steps 6-7: Aminoimidazole ribotide <=> 1-(5-Phospho-D-ribosyl)-5-amino-4-imidazolecarboxylate. 1-(5-Phospho-D-ribosyl)-5-amino-4-imidazolecarboxylate <=> Aminoimidazole ribotide + CO2 (R04209, EC 4.1.1.21). Catalysed by phosphoribosylaminoimidazole carboxylase / phosphoribosylaminoimidazole-succinocarboxamide synthase: PAICS (308233170).
Step 8: 1-(5-Phospho-D-ribosyl)-5-amino-4-imidazolecarboxylate <=> 1-(5'-Phosphoribosyl)-5-amino-4-(N-succinocarboxamide)-imidazole. ATP + 1-(5-Phospho-D-ribosyl)-5-amino-4-imidazolecarboxylate + L-Aspartate <=> ADP + Orthophosphate + 1-(5'-Phosphoribosyl)-5-amino-4-(N-succinocarboxamide)-imidazole (R04591, EC 6.3.2.6). Catalysed by phosphoribosylaminoimidazole carboxylase / phosphoribosylaminoimidazole-succinocarboxamide synthase: PAICS.
Step 9: 1-(5'-Phosphoribosyl)-5-amino-4-(N-succinocarboxamide)-imidazole <=> 1-(5'-Phosphoribosyl)-5-amino-4-imidazolecarboxamide. Reaction R04559.
Step 10: 1-(5'-Phosphoribosyl)-5-amino-4-imidazolecarboxamide => 1-(5'-Phosphoribosyl)-5-formamido-4-imidazolecarboxamide. 10-Formyltetrahydrofolate + 1-(5'-Phosphoribosyl)-5-amino-4-imidazolecarboxamide <=> Tetrahydrofolate + 1-(5'-Phosphoribosyl)-5-formamido-4-imidazolecarboxamide (R04560, EC 2.1.2.3). Catalysed by phosphoribosylaminoimidazolecarboxamide formyltransferase / IMP cyclohydrolase: ATIC (308247986).
Step 11: 1-(5'-Phosphoribosyl)-5-formamido-4-imidazolecarboxamide <=> IMP. IMP + H2O <=> 1-(5'-Phosphoribosyl)-5-formamido-4-imidazolecarboxamide (R01127, EC 3.5.4.10). Catalysed by phosphoribosylaminoimidazolecarboxamide formyltransferase / IMP cyclohydrolase: ATIC.

Reaction sequence 2 (genes listed for only part of it):
Step 1: IMP => N6-(1,2-Dicarboxyethyl)-AMP. GTP + IMP + L-Aspartate <=> GDP + Orthophosphate + N6-(1,2-Dicarboxyethyl)-AMP (R01135, EC 6.3.4.4). Catalysed by adenylosuccinate synthase: ADSS2 (308238833), ADSS1 (308242887).
Step 2: N6-(1,2-Dicarboxyethyl)-AMP => AMP. Reaction R01083.
Step 3: AMP <=> ADP. ATP + AMP <=> 2 ADP (R00127, EC 2.7.4.3). Catalysed by adenylate kinase: AK6 (308255365).
Step 4: ADP <=> ATP. Reaction R00331.

Reaction sequence 3 (genes listed for only part of it):
Step 1: GMP => Guanosine. GMP + H2O <=> Guanosine + Orthophosphate (R01227, EC 3.1.3.5). Catalysed by 5'-nucleotidase: NT5C2 (308233930), NT5C1A (308240947), AC0HY7_014765 (308247932), NT5C (308252500).
Step 2: Guanosine <=> Guanine. Reaction R02147.
Step 3: Guanine => Xanthine. Guanine + H2O <=> Xanthine + Ammonia (R01676, EC 3.5.4.3). Catalysed by guanine deaminase: GDA (308248921).
Step 4: Xanthine => Urate. Xanthine + NAD+ + H2O <=> Urate + NADH + H+ (R02103, EC 1.17.1.4). Catalysed by xanthine dehydrogenase/oxidase: XDH (308257327). Alternatively: Xanthine + H2O + Oxygen <=> Urate + Hydrogen peroxide (R02107, EC 1.17.3.2). Catalysed by xanthine dehydrogenase/oxidase: XDH.

Further reactions:
IMP => Inosine. IMP + H2O <=> Inosine + Orthophosphate (R01126, EC 3.1.3.5). Catalysed by 5'-nucleotidase: NT5C2, NT5C1A, AC0HY7_014765, NT5C.
AMP => Adenosine. AMP + H2O <=> Adenosine + Orthophosphate (R00183, EC 3.1.3.5). Catalysed by 5'-nucleotidase: NT5C2, NT5C1A, AC0HY7_014765, NT5C.
Hypoxanthine => Xanthine. Hypoxanthine + NAD+ + H2O <=> Xanthine + NADH + H+ (R01768, EC 1.17.1.4). Catalysed by xanthine dehydrogenase/oxidase: XDH.
Hypoxanthine => Xanthine. Hypoxanthine + Oxygen + H2O <=> Xanthine + Hydrogen peroxide (R01769, EC 1.17.3.2). Catalysed by xanthine dehydrogenase/oxidase: XDH.
5-Hydroxy-2-oxo-4-ureido-2,5-dihydro-1H-imidazole-5-carboxylate => (S)-Allantoin. 5-Hydroxy-2-oxo-4-ureido-2,5-dihydro-1H-imidazole-5-carboxylate <=> (S)-Allantoin + CO2 (R06604, EC 4.1.1.97). Catalysed by 2-oxo-4-hydroxy-4-carboxy-5-ureidoimidazoline decarboxylase: URAD (308244862).
Allantoate <=> Urea. Allantoate + H2O <=> (S)-Ureidoglycolate + Urea (R02422, EC 3.5.3.4). Catalysed by allantoicase: ALLC (308256418).
Xanthosine 5'-phosphate => GMP. ATP + Xanthosine 5'-phosphate + Ammonia <=> AMP + Diphosphate + GMP (R01230, EC 6.3.5.2). Catalysed by GMP synthase (glutamine-hydrolysing): GMPS (308242755).
Xanthosine 5'-phosphate => GMP. ATP + Xanthosine 5'-phosphate + L-Glutamine + H2O <=> AMP + Diphosphate + GMP + L-Glutamate (R01231, EC 6.3.5.2). Catalysed by GMP synthase (glutamine-hydrolysing): GMPS.
D-Ribose 5-phosphate => 5-Phospho-alpha-D-ribose 1-diphosphate. ATP + D-Ribose 5-phosphate <=> AMP + 5-Phospho-alpha-D-ribose 1-diphosphate (R01049, EC 2.7.6.1). Catalysed by ribose-phosphate pyrophosphokinase: PRPS1 (308239653), PRPS2 (308240529), AC0HY7_017816 (308250983), AC0HY7_024272 (308257439).
Hypoxanthine => IMP. IMP + Diphosphate <=> Hypoxanthine + 5-Phospho-alpha-D-ribose 1-diphosphate (R01132, EC 2.4.2.8). Catalysed by hypoxanthine phosphoribosyltransferase: HPRT1 (308240580), AC0HY7_020065 (308253232).
Deoxyadenosine => dAMP. ATP + Deoxyadenosine <=> ADP + dAMP (R02089, EC 2.7.1.76). Catalysed by deoxycitidine/deoxyadenosine/deoxyguanosine kinase: DCK (308252812).
dAMP <=> dADP. ATP + dAMP <=> ADP + dADP (R01547, EC 2.7.4.3). Catalysed by adenylate kinase: AK6.
dAMP <=> Deoxyadenosine. dAMP + H2O <=> Deoxyadenosine + Orthophosphate (R02088, EC 3.1.3.5, 3.1.3.89). Catalysed by 5'-nucleotidase: NT5C2, NT5C1A, AC0HY7_014765, NT5C; 5'-deoxynucleotidase: HDDC2 (308245792).
Adenine => 8-Hydroxyadenine. Adenine + NAD+ + H2O <=> 8-Hydroxyadenine + NADH + H+ (R12987, EC 1.17.1.4). Catalysed by xanthine dehydrogenase/oxidase: XDH.
8-Hydroxyadenine => 2,8-Dihydroxyadenine. 8-Hydroxyadenine + NAD+ + H2O <=> 2,8-Dihydroxyadenine + NADH + H+ (R12988, EC 1.17.1.4). Catalysed by xanthine dehydrogenase/oxidase: XDH.
8-Hydroxyadenine => 2,8-Dihydroxyadenine. 8-Hydroxyadenine + H2O + Oxygen <=> 2,8-Dihydroxyadenine + Hydrogen peroxide (R12990, EC 1.17.3.2). Catalysed by xanthine dehydrogenase/oxidase: XDH.
Adenine => 8-Hydroxyadenine. Adenine + H2O + Oxygen <=> 8-Hydroxyadenine + Hydrogen peroxide (R12989, EC 1.17.3.2). Catalysed by xanthine dehydrogenase/oxidase: XDH.
Adenosine <=> AMP. ATP + Adenosine <=> ADP + AMP (R00185, EC 2.7.1.20). Catalysed by adenosine kinase: ADK (308257593).
Xanthine => Xanthosine 5'-phosphate. Xanthosine 5'-phosphate + Diphosphate <=> Xanthine + 5-Phospho-alpha-D-ribose 1-diphosphate (R02142, EC 2.4.2.8). Catalysed by hypoxanthine phosphoribosyltransferase: HPRT1, AC0HY7_020065.
Xanthosine 5'-phosphate => Xanthosine. Xanthosine 5'-phosphate + H2O <=> Xanthosine + Orthophosphate (R02719, EC 3.1.3.5). Catalysed by 5'-nucleotidase: NT5C2, NT5C1A, AC0HY7_014765, NT5C.
ADP => dADP. dADP + Thioredoxin disulfide + H2O <=> Thioredoxin + ADP (R02017, EC 1.17.4.1). Catalysed by ribonucleoside-diphosphate reductase subunit M2: RRM2B (308236883), RRM2 (308256443).
ATP => AMP. ATP + H2O <=> AMP + Diphosphate (R00087, EC 3.6.1.9). Catalysed by ectonucleotide pyrophosphatase/phosphodiesterase family member 1/3: ENPP1 (308246180), ENPP3 (308247672).
ATP => 3',5'-Cyclic AMP. ATP <=> 3',5'-Cyclic AMP + Diphosphate (R00089, EC 4.6.1.1). Catalysed by adenylate cyclase 1: ADCY1 (308247571); adenylate cyclase 2: ADCY2 (308254898); adenylate cyclase 3: ADCY3 (308255749); adenylate cyclase 4: ADCY4 (308253061); adenylate cyclase 5: ADCY5 (308243109).
3',5'-Cyclic AMP => AMP. 3',5'-Cyclic AMP + H2O <=> AMP (R00191, EC 3.1.4.17, 3.1.4.53). Catalysed by cAMP-specific phosphodiesterase 4: PDE4B (308243031), PDE4C (308249824), PDE4A (308251345), PDE4D (308255014); dual 3',5'-cyclic-AMP and -GMP phosphodiesterase 11: PDE11A (308249447); calcium/calmodulin-dependent 3',5'-cyclic nucleotide phosphodiesterase: PDE1B (308244806), PDE1C (308246102), PDE1A (308248673); cGMP-dependent 3',5'-cyclic phosphodiesterase: PDE2A (308234630); high affinity cAMP-specific 3',5'-cyclic phosphodiesterase 7: PDE7A (308236749), PDE7B (308246334); high affinity cAMP-specific and IBMX-insensitive 3',5'-cyclic phosphodiesterase 8: PDE8A (308238977), PDE8B (308254317); cAMP and cAMP-inhibited cGMP 3',5'-cyclic phosphodiesterase 10: PDE10A (308247460).
GMP => IMP. IMP + Ammonia + NADP+ <=> GMP + NADPH + H+ (R01134, EC 1.7.1.7). Catalysed by GMP reductase: GMPR (308243033), GMPR2 (308249318).
Guanine => GMP. GMP + Diphosphate <=> Guanine + 5-Phospho-alpha-D-ribose 1-diphosphate (R01229, EC 2.4.2.8). Catalysed by hypoxanthine phosphoribosyltransferase: HPRT1, AC0HY7_020065.
GDP => GMP. GDP + H2O <=> GMP + Orthophosphate (R00328, EC 3.6.1.6). Catalysed by ectonucleoside triphosphate diphosphohydrolase 5/6: ENTPD5 (308237116), ENTPD6 (308256376).
GDP => dGDP. dGDP + Thioredoxin disulfide + H2O <=> GDP + Thioredoxin (R02019, EC 1.17.4.1). Catalysed by ribonucleoside-diphosphate reductase subunit M2: RRM2B, RRM2.
dGMP <=> Deoxyguanosine. dGMP + H2O <=> Deoxyguanosine + Orthophosphate (R01968, EC 3.1.3.5, 3.1.3.89). Catalysed by 5'-nucleotidase: NT5C2, NT5C1A, AC0HY7_014765, NT5C; 5'-deoxynucleotidase: HDDC2.
Deoxyguanosine <=> dGMP. ATP + Deoxyguanosine <=> ADP + dGMP (R01967, EC 2.7.1.113). Catalysed by deoxycitidine/deoxyadenosine/deoxyguanosine kinase: DCK.
GTP => GMP. GTP + H2O <=> GMP + Diphosphate (R00426, EC 3.6.1.9). Catalysed by ectonucleotide pyrophosphatase/phosphodiesterase family member 1/3: ENPP1, ENPP3.
GTP => 3',5'-Cyclic GMP. GTP <=> 3',5'-Cyclic GMP + Diphosphate (R00434, EC 4.6.1.1, 4.6.1.2). Catalysed by adenylate cyclase 1: ADCY1; adenylate cyclase 2: ADCY2; adenylate cyclase 3: ADCY3; adenylate cyclase 4: ADCY4; adenylate cyclase 5: ADCY5; guanylate cyclase soluble subunit alpha: GUCY1A2 (308234805), GUCY1A1 (308251158); guanylate cyclase soluble subunit beta: GUCY1B1 (308252425); heat-stable enterotoxin receptor: GUCY2C (308244606); guanylate cyclase 2D/E: AC0HY7_000469 (308233636), GUCY2D (308255409); guanylate cyclase 2G: AC0HY7_024625 (308257792).
3',5'-Cyclic GMP => GMP. 3',5'-Cyclic GMP + H2O <=> GMP (R01234, EC 3.1.4.17, 3.1.4.35). Catalysed by dual 3',5'-cyclic-AMP and -GMP phosphodiesterase 11: PDE11A; calcium/calmodulin-dependent 3',5'-cyclic nucleotide phosphodiesterase: PDE1B, PDE1C, PDE1A; rod cGMP-specific 3',5'-cyclic phosphodiesterase subunit beta: PDE6B (308243416); cone cGMP-specific 3',5'-cyclic phosphodiesterase subunit alpha': PDE6C (308257600); retinal rod rhodopsin-sensitive cGMP 3',5'-cyclic phosphodiesterase subunit delta: PDE6D (308249022); retinal rod rhodopsin-sensitive cGMP 3',5'-cyclic phosphodiesterase subunit gamma: PDE6G (308254824); retinal cone rhodopsin-sensitive cGMP 3',5'-cyclic phosphodiesterase subunit gamma: PDE6H (308243821); high affinity cGMP-specific 3',5'-cyclic phosphodiesterase 9: PDE9A (308241786); cGMP-specific 3',5'-cyclic phosphodiesterase: PDE5A (308251400); cGMP-dependent 3',5'-cyclic phosphodiesterase: PDE2A; cAMP and cAMP-inhibited cGMP 3',5'-cyclic phosphodiesterase 10: PDE10A.
P1,P3-Bis(5'-adenosyl) triphosphate => ADP. P1,P3-Bis(5'-adenosyl) triphosphate + H2O <=> ADP + AMP (R00187, EC 3.6.1.29). Catalysed by bis(5'-adenosyl)-triphosphatase: FHIT (308251218); ectonucleotide pyrophosphatase/phosphodiesterase family member 4: ENPP4 (308245762).
IDP => IMP. IDP + H2O <=> IMP + Orthophosphate (R00961, EC 3.6.1.6). Catalysed by ectonucleoside triphosphate diphosphohydrolase 5/6: ENTPD5, ENTPD6.
ADP-ribose => D-Ribose 5-phosphate. ADP-ribose + H2O <=> AMP + D-Ribose 5-phosphate (R01054, EC 3.6.1.13, 3.6.1.53). Catalysed by manganese-dependent ADP-ribose/CDP-alcohol diphosphatase: ADPRM (308254913); ADP-ribose diphosphatase / 8-oxo-dGDP phosphatase / ADP-D-ribose pyrophosphorylase: NUDT5 (308243967); ADP-ribose diphosphatase: NUDT9 (308245414).
alpha-D-Ribose 1-phosphate <=> D-Ribose 5-phosphate (R01057, EC 5.4.2.2). Catalysed by phosphoglucomutase: PGM1 (308242480).

This pathway is Purine metabolism - Plecotus auritus (brown big-eared bat).
KEGG pathway pots00230
Class: Metabolism > Nucleotide metabolism

Modules complete in this genome:
De novo purine biosynthesis, PRPP + glutamine => IMP (M00048)
Adenine ribonucleotide biosynthesis, IMP => ADP,ATP (M00049)
PRPP biosynthesis, ribose-5P => PRPP (M00005)
